# Clade-specific metabolism > Brassicaceae > glucosinolate biosynthesis > secondary modifications > benzoyl-CoA ligase (BZO1)

Organism: Citrus clementina
Source: MapMan bin assignment (PLAZA 5.0)

Genes assigned to this bin (1):
- LOC18037982 (probable acyl-activating enzyme 12, peroxisomal)

Identifier: 30.1.1.10.5
Parent bin: Clade-specific metabolism > Brassicaceae > glucosinolate biosynthesis > secondary modifications
